Galactose metabolism in unclassified Erysipelatoclostridium (metagenomic species pangenome msp_0927)
Subsystem of Gut microbiome atlas model msp_0927, a genome-scale metabolic model of unclassified Erysipelatoclostridium (metagenomic species pangenome msp_0927). It holds 14 reactions.
The model file names no subsystems; reactions are grouped by the subsystem or pathway that their identifiers have in BiGG, VMH, KEGG or MetaCyc, so a group may be only a fragment of its pathway.

- UDP-glucose <=> UDP-galactose in the cytosol. UDPglucose 4-epimerase (EC 5.1.3.2), no gene assigned.
- UDP-galactose <=> UDP-D-galacto-1,4-furanose in the cytosol. UDP-D-galactopyranose furanomutase (EC 5.4.99.9), no gene assigned.
- UDP-glucose + D-Galactose 1-phosphate <=> UDP-galactose + Glucose-1-phosphate in the cytosol. UDPglucose:alpha-D-galactose-1-phosphate uridylyltransferase (EC 2.7.7.12), no gene assigned.
- H2O + Sucrose => D-Glucose + D-Fructose in the cytosol. alpha-D-Glucoside glucohydrolase (EC 3.2.1.20, 3.2.1.26, 3.2.1.48), no gene assigned.
- ATP + Galactose => ADP + D-Galactose 1-phosphate in the cytosol. ATP:D-galactose 1-phosphotransferase (EC 2.7.1.6), no gene assigned.
- H2O + Melitose => D-Fructose + Melibiose in the cytosol. Raffinose fructohydrolase (EC 3.2.1.26), no gene assigned.
- 6-Phospho-D-galactose <=> D-Tagatose 6-phosphate in the cytosol. D-Galactose 6-phosphate ketol-isomerase (EC 5.3.1.26), no gene assigned.
- ATP + D-Tagatose 6-phosphate => ADP + D-Tagatose 1,6-biphosphate in the cytosol. ATP:D-tagatose-6-phosphate 1-phosphotransferase (EC 2.7.1.11, 2.7.1.144, 2.7.1.145, 2.7.1.56), no gene assigned.
- ITP + D-Tagatose 6-phosphate <=> IDP + D-Tagatose 1,6-biphosphate in the cytosol. ITP:D-Tagatose 6-phosphate 1-phosphotransferase (EC 2.7.1.11), no gene assigned.
- CTP + D-Tagatose 6-phosphate => CDP + D-Tagatose 1,6-biphosphate in the cytosol. CTP:D-Tagatose 6-phosphate 1-phosphotransferase (EC 2.7.1.11), no gene assigned.
- UTP + D-Tagatose 6-phosphate => UDP + D-Tagatose 1,6-biphosphate in the cytosol. UTP:D-Tagatose 6-phosphate 1-phosphotransferase (EC 2.7.1.11), no gene assigned.
- H2O + Stachyose => D-Fructose + Manninotriose in the cytosol. Stachyose fructohydrolase (EC 3.2.1.26), no gene assigned.
- H+ + N-Acetyl-D-chondrosamine + Protein N-pros-phosphohistidine => N-Acetyl-D-galactosamine 6-phosphate + Protein histidine in the cytosol. Protein-N(pai)-phosphohistidine:N-Acetyl-D-galactosamine (EC 2.7.1.69), no gene assigned.
- H+ + D-Chondrosamine + Protein N-pros-phosphohistidine => D-Galactosamine 6-phosphate + Protein histidine in the cytosol. Protein-N(pai)-phosphohistidine:D-Galactosamine (EC 2.7.1.69), no gene assigned.